Organism: Boechera stricta
Source: PlantRegMap
Method: promoter scan with the factor's binding motif, no further support

Genes with the motif in their promoter (264):
Bostr.0124s0148, Bostr.0124s0166, Bostr.0556s0029, Bostr.0556s0118, Bostr.0556s0119, Bostr.0556s0229, Bostr.0556s0402, Bostr.0556s0408, Bostr.0556s0558, Bostr.0556s0560, Bostr.0556s0651, Bostr.0556s0661, Bostr.0568s0097, Bostr.0568s0273, Bostr.0568s0302, Bostr.0568s0338, Bostr.0568s0370, Bostr.0597s0030, Bostr.0597s0111, Bostr.0597s0135, Bostr.0597s0202, Bostr.0697s0014, Bostr.0697s0094, Bostr.10040s0077, Bostr.10064s0071,
Bostr.10199s0127, Bostr.10273s0084, Bostr.10273s0340, Bostr.10273s0376, Bostr.10689s0034, Bostr.10689s0105, Bostr.11793s0036, Bostr.11793s0037, Bostr.11903s0006, Bostr.12302s0014, Bostr.12302s0129, Bostr.12659s0042, Bostr.12659s0078, Bostr.12659s0079, Bostr.12659s0082, Bostr.12659s0335, Bostr.12659s0370, Bostr.12659s0420, Bostr.12911s0002, Bostr.13129s0203, Bostr.13158s0101, Bostr.13404s0007, Bostr.13404s0011, Bostr.13671s0164, Bostr.13671s0478,
Bostr.1460s0049, Bostr.1460s0061, Bostr.1460s0095, Bostr.1460s0096, Bostr.1460s0134, Bostr.1460s0135, Bostr.14881s0009, Bostr.15374s0006, Bostr.15654s0086, Bostr.15654s0091, Bostr.15697s0148, Bostr.15697s0243, Bostr.15697s0263, Bostr.15697s0390, Bostr.15697s0437, Bostr.15774s0069, Bostr.15774s0079, Bostr.16335s0020, Bostr.16335s0041, Bostr.17584s0008, Bostr.1774s0023, Bostr.1774s0030, Bostr.18351s0337, Bostr.18351s0386, Bostr.18351s0387,
Bostr.18473s0036, Bostr.18473s0102, Bostr.19424s0091, Bostr.19424s0231, Bostr.19424s0286, Bostr.19424s0374, Bostr.19424s0444, Bostr.19424s0561, Bostr.19424s0618, Bostr.19424s0652, Bostr.19424s0738, Bostr.19424s0828, Bostr.20055s0060, Bostr.20129s0047, Bostr.20129s0048, Bostr.20129s0114, Bostr.20129s0115, Bostr.20129s0159, Bostr.20129s0362, Bostr.20129s0413, Bostr.2021s0028, Bostr.2021s0036, Bostr.20903s0156, Bostr.2128s0114, Bostr.22157s0006,
Bostr.22157s0127, Bostr.22157s0162, Bostr.22157s0168, Bostr.23794s0240, Bostr.23794s0347, Bostr.23794s0352, Bostr.23794s0370, Bostr.23794s0375, Bostr.23794s0439, Bostr.23794s0517, Bostr.23794s0612, Bostr.23794s0798, Bostr.23794s0873, Bostr.24340s0006, Bostr.24513s0043, Bostr.24513s0125, Bostr.24513s0173, Bostr.24513s0217, Bostr.25219s0128, Bostr.25219s0157, Bostr.25219s0258, Bostr.25463s0015, Bostr.25463s0029, Bostr.25463s0107, Bostr.25463s0264,
Bostr.25463s0291, Bostr.25463s0325, Bostr.25463s0371, Bostr.25494s0041, Bostr.25542s0028, Bostr.25542s0214, Bostr.25542s0222, Bostr.25542s0232, Bostr.2570s0194, Bostr.2570s0220, Bostr.25993s0008, Bostr.25993s0105, Bostr.25993s0152, Bostr.25993s0414, Bostr.25993s0468, Bostr.25993s0547, Bostr.2618s0040, Bostr.26326s0060, Bostr.26326s0066, Bostr.26527s0174, Bostr.26527s0249, Bostr.26675s0288, Bostr.26833s0008, Bostr.26833s0083, Bostr.26833s0151,
Bostr.26833s0274, Bostr.26833s0339, Bostr.26833s0382, Bostr.26833s0441, Bostr.26833s0545, Bostr.26833s0650, Bostr.26833s0678, Bostr.26833s0683, Bostr.26833s0713, Bostr.26833s0717, Bostr.26833s0745, Bostr.26833s0784, Bostr.26833s0804, Bostr.26833s0853, Bostr.26833s0859, Bostr.26833s0975, Bostr.26959s0059, Bostr.26959s0130, Bostr.26959s0206, Bostr.27895s0004, Bostr.27895s0038, Bostr.27991s0133, Bostr.27991s0146, Bostr.27991s0185, Bostr.28625s0074,
Bostr.28625s0132, Bostr.2902s0064, Bostr.2902s0093, Bostr.29044s0033, Bostr.29044s0041, Bostr.29223s0119, Bostr.29223s0208, Bostr.29268s0011, Bostr.29505s0002, Bostr.29514s0033, Bostr.29514s0052, Bostr.29827s0112, Bostr.29827s0149, Bostr.29827s0195, Bostr.29827s0279, Bostr.2983s0041, Bostr.2983s0047, Bostr.2983s0183, Bostr.30057s0091, Bostr.30275s0095, Bostr.3053s0003, Bostr.3053s0007, Bostr.3053s0017, Bostr.3148s0061, Bostr.3148s0143,
Bostr.3288s0024, Bostr.3288s0038, Bostr.3288s0070, Bostr.3288s0093, Bostr.3288s0145, Bostr.3288s0173, Bostr.3640s0123, Bostr.3877s0004, Bostr.4485s0008, Bostr.4824s0062, Bostr.5022s0054, Bostr.5022s0102, Bostr.5022s0112, Bostr.5325s0097, Bostr.6758s0028, Bostr.6864s0151, Bostr.6864s0177, Bostr.6864s0264, Bostr.7128s0017, Bostr.7128s0146, Bostr.7128s0297, Bostr.7128s0404, Bostr.7128s0411, Bostr.7128s0424, Bostr.7128s0473,
Bostr.7128s0535, Bostr.7128s0632, Bostr.7200s0003, Bostr.7200s0065, Bostr.7200s0066, Bostr.7200s0188, Bostr.7305s0007, Bostr.7365s0047, Bostr.7365s0063, Bostr.7867s0069, Bostr.7867s0208, Bostr.7867s0266, Bostr.7867s0285, Bostr.7867s0402, Bostr.7867s0437, Bostr.7867s0479, Bostr.7867s0480, Bostr.7867s0630, Bostr.7867s0651, Bostr.7867s0786, Bostr.7867s0906, Bostr.7867s0937, Bostr.7867s0940, Bostr.7867s0941, Bostr.7867s0951,
Bostr.7867s1156, Bostr.7867s1173, Bostr.7867s1252, Bostr.7867s1595, Bostr.7903s0079, Bostr.7903s0087, Bostr.8169s0050, Bostr.8819s0024, Bostr.8819s0027, Bostr.8819s0042, Bostr.9345s0017, Bostr.9600s0013, Bostr.9638s0006, Bostr.9638s0035

Regulon: Bostr.7867s1124 targets
